CMP-3-deoxy-D-manno-octulosonate biosynthesis in Ilyobacter polytropus DSM 2926

Class: Nucleotide-sugar biosynthesis. Proteins placed by automatic annotation (unreviewed entries).

Sub-pathway: CMP-3-deoxy-D-manno-octulosonate from 3-deoxy-D-manno-octulosonate and CTP
Step 1 of 1: 3-deoxy-manno-octulosonate cytidylyltransferase (EC 2.7.7.38). Genes: kdsB (Ilyop_1075, E3H7G0)
  3-deoxy-alpha-D-manno-oct-2-ulosonate + CTP = CMP-3-deoxy-beta-D-manno-octulosonate + diphosphate [RHEA:23448]
